RNA degradation - Chryseobacterium oranimense
KEGG pathway cora03018
Organism: Chryseobacterium oranimense (Prokaryotes > Bacteria > Bacteroidota > Chryseobacterium)
Projected from a reference pathway through KEGG orthologs, so not all of it need apply to this organism.
Class: Genetic Information Processing > Folding, sorting and degradation

The correct processing, quality control and turnover of cellular RNA molecules are critical to many aspects in the expression of genetic information. In eukaryotes, two major pathways of mRNA decay exist and both pathways are initiated by poly(A) shortening of the mRNA. In the 5' to 3' pathway, this is followed by decapping which then permits the 5' to 3' exonucleolytic degradation of transcripts. In the 3' to 5' pathway, the exosome, a large multisubunit complex, plays a key role. The exosome exists in archaeal cells, too. In bacteria, endoribonuclease E, a key enzyme involved in RNA decay and processing, organizes a protein complex called degradosome. RNase E or R interacts with the phosphate-dependent exoribonuclease polynucleotide phosphorylase, DEAD-box helicases, and additional factors in the RNA-degrading complex.

Genes:
  eno (N0B40_13280): phosphopyruvate hydratase [K01689; EC 4.2.1.11]
  N0B40_09870: polyribonucleotide nucleotidyltransferase [K00962; EC 2.7.7.8]
  N0B40_01845: DEAD/DEAH box helicase [K11927; EC 5.6.2.7]
  N0B40_06370: DEAD/DEAH box helicase [K11927; EC 5.6.2.7]
  N0B40_08340: DEAD/DEAH box helicase [K11927; EC 5.6.2.7]
  rnr (N0B40_15965): ribonuclease R [K12573; EC 3.1.13.1]
  N0B40_01805: DEAD/DEAH box helicase [K05592; EC 5.6.2.7]
  recQ (N0B40_04695): DNA helicase RecQ [K03654; EC 5.6.2.4]
  N0B40_19685: RecQ family ATP-dependent DNA helicase [K03654; EC 5.6.2.4]
  rho (N0B40_14365): transcription termination factor Rho [K03628]
  rny (N0B40_08665): ribonuclease Y [K18682; EC 3.1.-.-]
  pfkA (N0B40_19315): 6-phosphofructokinase [K00850; EC 2.7.1.11]
  dnaK (N0B40_00970): molecular chaperone DnaK [K04043]
  groL (N0B40_19055): chaperonin GroEL [K04077; EC 5.6.1.7]
  ppk1 (N0B40_00965): polyphosphate kinase 1 [K00937; EC 2.7.4.1]
  N0B40_01200: CCA tRNA nucleotidyltransferase [K00974; EC 2.7.7.72, 3.1.3.-, 3.1.4.-]
